EMBL GEMs Kurthia huakuii LAM0618: Murein Biosynthesis
Organism: Kurthia huakuii LAM0618
12 reactions and 6 genes.
The model file names no subsystems; reactions are grouped by the subsystem or pathway that their identifiers have in BiGG, VMH, KEGG or MetaCyc, so a group may be only a fragment of its pathway.

1. N-Acetylneuraminate pyruvate-lyase, EC 2.5.1.56
   N-Acetyl-D-mannosamine + H2O + Phosphoenolpyruvate => N-Acetylneuraminate + Phosphate  (cytosol)
   Genes: WP_029497981.1

2. Murein D,D-carboxypeptidase (murein5p3p) (periplasm), EC 3.4.16.4
   H2O + Two linked disacharide pentapeptide and tripeptide murein units (uncrosslinked, middle of chain) => D-Alanine + Two linked disacharide tetrapeptide and tripeptide murein units (uncrosslinked, middle of chain)  (periplasm)
   Genes: WP_029499366.1

3. Murein polymerizing transglycosylase
   2 Undecaprenyl-diphospho-N-acetylmuramoyl-(N-acetylglucosamine)-L-ala-D-glu-meso-2,6-diaminopimeloyl-D-ala-D-ala [cytosol] => 2 H+ [cytosol] + 2 Undecaprenyl diphosphate [cytosol] + Two linked disacharide pentapeptide murein units (uncrosslinked, middle of chain) [periplasm]
   Genes: WP_029499548.1 or WP_035944234.1

4. Murein crosslinking transpeptidase 1A:(A2pm->D-ala) (periplasm)
   Two linked disacharide pentapeptide murein units (uncrosslinked, middle of chain) => D-Alanine + Two disacharide linked murein units, pentapeptide crosslinked tetrapeptide (A2pm->D-ala) (middle of chain)  (periplasm)
   Genes: WP_029497676.1 or WP_029499175.1

5. Murein D,D-carboxypeptidase (murein5px4p) (periplasm), EC 3.4.16.4
   H2O + Two disacharide linked murein units, pentapeptide crosslinked tetrapeptide (A2pm->D-ala) (middle of chain) => D-Alanine + Two disacharide linked murein units, tetrapeptide corsslinked tetrapeptide (A2pm->D-ala) (middle of chain)  (periplasm)
   Genes: WP_029499366.1

6. Murein crosslinking transpeptidase 1B:(A2pm->A2pm) (periplasm)
   Two linked disacharide pentapeptide murein units (uncrosslinked, middle of chain) => D-Alanyl-D-alanine + Two disacharide linked murein units, pentapeptide corsslinked tripeptide (A2pm->A2pm) (middle of chain)  (periplasm)
   Genes: WP_029497676.1

7. Murein L,D-carboxypeptidase (murein5px3p) (periplasm), EC 3.4.17.13
   H2O + Two disacharide linked murein units, pentapeptide corsslinked tripeptide (A2pm->A2pm) (middle of chain) => D-Alanyl-D-alanine + Two disacharide linked murein units, tripeptide crosslinked tripeptide (A2pm->A2pm) (middle of chain)  (periplasm)

8. Murein D,D-carboxypeptidase (murein5p5p) (periplasm), EC 3.4.16.4
   H2O + Two linked disacharide pentapeptide murein units (uncrosslinked, middle of chain) => D-Alanine + Two linked disacharide pentapeptide and tetrapeptide murein units (uncrosslinked, middle of chain)  (periplasm)
   Genes: WP_029499366.1

9. Murein D,D-carboxypeptidase (murein5p4p) (periplasm), EC 3.4.16.4
   H2O + Two linked disacharide pentapeptide and tetrapeptide murein units (uncrosslinked, middle of chain) => D-Alanine + Two linked disacharide tetrapeptide murein units (uncrosslinked, middle of chain)  (periplasm)
   Genes: WP_029499366.1

10. Murein polymerizing transglycosylase 2 (three linked units)
   Undecaprenyl-diphospho-N-acetylmuramoyl-(N-acetylglucosamine)-L-ala-D-glu-meso-2,6-diaminopimeloyl-D-ala-D-ala [cytosol] + Two linked disacharide pentapeptide murein units (uncrosslinked, middle of chain) [periplasm] => H+ [cytosol] + Undecaprenyl diphosphate [cytosol] + Three linked disacharide pentapeptide murein units (uncrosslinked, middle of chain) [periplasm]

11. Murein crosslinking transpeptidase 1A:(A2pm->D-ala) (periplasm)
   Three linked disacharide pentapeptide murein units (uncrosslinked, middle of chain) => 2 D-Alanine + Three disacharide linked murein units (pentapeptide crosslinked tetrapeptide (A2pm->D-ala) tetrapeptide corsslinked tetrapeptide (A2pm->D-ala)) (middle of chain)  (periplasm)
   Genes: WP_029497676.1 or WP_029499175.1

12. Murein D,D-carboxypeptidase (murein5px4px4p) (periplasm), EC 3.4.16.4
   H2O + Three disacharide linked murein units (pentapeptide crosslinked tetrapeptide (A2pm->D-ala) tetrapeptide corsslinked tetrapeptide (A2pm->D-ala)) (middle of chain) => D-Alanine + Three disacharide linked murein units (tetrapeptide crosslinked tetrapeptide (A2pm->D-ala) & tetrapeptide corsslinked tetrapeptide (A2pm->D-ala)) (middle of chain)  (periplasm)
   Genes: WP_029499366.1

Genes: WP_029497981.1, WP_029497676.1, WP_029499175.1, WP_029499366.1, WP_029499548.1, WP_035944234.1